MapMan bin: Cell division > cell cycle organisation > chromosome segregation > centromere assembly and maintenance > chromosome passenger complex (CPC) > kinase component beta-AURORA
Species: Solanum lycopersicum
Database: MapMan bin assignment (MapMan store resource 539)
Identifier: 13.2.3.2.1.1
Parent bin: Cell division > cell cycle organisation > chromosome segregation > centromere assembly and maintenance > chromosome passenger complex (CPC)

Genes assigned to this bin (1):
- LOC101261508 (serine/threonine-protein kinase Aurora-3)
